EMBL GEMs Streptomyces puniciscabiei TW1S1: Phosphate and sulfur
Organism: Streptomyces puniciscabiei TW1S1
8 reactions and 2 genes.
The model file names no subsystems; reactions are grouped by the subsystem or pathway that their identifiers have in BiGG, VMH, KEGG or MetaCyc, so a group may be only a fragment of its pathway.

- O2 + Ethanesulfonate + Flavin mononucleotide reduced => Acetaldehyde + FMN + H+ + H2O + Sulfite in the cytosol. FMN dependent monooxygenase  ethanesulfonate, encoded by WP_069779886.1.
- 4 H+ + 3 NADPH + Sulfite => 3 H2O + Hydrogen sulfide + 3 NADP+ in the cytosol. Sulfite reductase  NADPH2 (EC 1.8.1.2), encoded by WP_069777887.1.
- Methanesulfonate + O2 + Flavin mononucleotide reduced => Formaldehyde + FMN + H+ + H2O + Sulfite in the cytosol. FmnRD dependent monooxygenase  methanesulfonate, encoded by WP_069779886.1.
- O2 + Butanesulfonate + Flavin mononucleotide reduced => Butanal + FMN + H+ + H2O + Sulfite in the cytosol. FMN dependent monooxygenase  butanesulfonate, encoded by WP_069779886.1.
- O2 + Flavin mononucleotide reduced + Hexanesulfonate => FMN + H+ + H2O + Sulfite + Hexanal in the cytosol. FMN dependent monooxygenase  hexanesulfonate, encoded by WP_069779886.1.
- O2 + Taurine + Flavin mononucleotide reduced => FMN + H+ + H2O + Sulfite + Aminoacetaldehyde in the cytosol. FMN dependent monooxygenase  taurine, encoded by WP_069779886.1.
- O2 + Flavin mononucleotide reduced + Sulfoacetate => FMN + Glyoxylate + H+ + H2O + Sulfite in the cytosol. FMN dependent monooxygenase  sulfoacetate, encoded by WP_069779886.1.
- O2 + Flavin mononucleotide reduced + Isethionate => FMN + Glycolaldehyde + H+ + H2O + Sulfite in the cytosol. FMN dependent monooxygenase  isethionate, encoded by WP_069779886.1.